# CXCL6
Organism: Ovis aries

Receptors in cell-cell communication lists:
ACKR1: listed by ConnectomeDB2025; inferred from the human pair; PMID 15358176
ENSOARG00020025600: listed by ConnectomeDB2025; inferred from the human pair; PMID 10593335, 9692902